Fatty acid beta-oxidation in Streptomyces apricus

Class: Lipid metabolism. Proteins placed by automatic annotation (unreviewed entries).

Member: 3-hydroxyacyl-CoA dehydrogenase (EC 1.1.1.35). Genes: FGF04_11300 (A0A5B0BDE1), FGF04_05345 (A0A5B0BIB9)
  a (3S)-3-hydroxyacyl-CoA + NAD(+) = a 3-oxoacyl-CoA + NADH + H(+) [RHEA:22432]
